Photobacterium_phosphoreum_A12_bc58_testmultiplegenomes (TheMEMOLab/SalmonMicrobialGenomeAtlas_SMGA): Purine metabolism
Organism: Photobacterium phosphoreum
81 reactions and 90 genes.
The model file names no subsystems; reactions are grouped by the subsystem or pathway that their identifiers have in BiGG, VMH, KEGG or MetaCyc, so a group may be only a fragment of its pathway.

1. ATP diphosphohydrolase diphosphate forming (R_rxn00063), EC 3.6.1.8
   ATP + H2O → 2 H+ + Diphosphate + AMP  (cytosol)
   Genes: Photobacterium_phosphoreum_A12_bc58__testmultiplegenomes.RAST.CDS.56

2. ATP diphosphate lyase cyclizing 3 5 cyclic AMP forming (R_rxn00065), EC 4.6.1.1
   ATP → H+ + Diphosphate + CAMP  (cytosol)
   Genes: Photobacterium_phosphoreum_A12_bc58__testmultiplegenomes.RAST.CDS.727

3. adenosine 3 5 phosphate 5 nucleotidohydrolase (R_rxn00140), EC 3.1.4.17, 3.1.4.53
   H2O + CAMP ⇌ H+ + AMP  (cytosol)
   Genes: Photobacterium_phosphoreum_A12_bc58__testmultiplegenomes.RAST.CDS.1030

4. P1 P4 bis5 adenosyl tetraphosphate nucleotidebisphosphohydrolase (R_rxn00095), EC 3.6.1.41
   H2O + P1,P4-Bis(5'-adenosyl) tetraphosphate → 2 ADP  (cytosol)
   Genes: Photobacterium_phosphoreum_A12_bc58__testmultiplegenomes.RAST.CDS.970

5. ATP AMP phosphotransferase (R_rxn00097), EC 2.7.4.3
   ATP + H+ + AMP ⇌ 2 ADP  (cytosol)
   Genes: Photobacterium_phosphoreum_A12_bc58__testmultiplegenomes.RAST.CDS.1636

6. Urea amidohydrolase (R_rxn00101), EC 3.5.1.5
   H2O + 2 H+ + Urea → CO2 + 2 Ammonium  (cytosol)
   Genes: (Photobacterium_phosphoreum_A12_bc58__testmultiplegenomes.RAST.CDS.2996 and Photobacterium_phosphoreum_A12_bc58__testmultiplegenomes.RAST.CDS.2989 and Photobacterium_phosphoreum_A12_bc58__testmultiplegenomes.RAST.CDS.2990 and Photobacterium_phosphoreum_A12_bc58__testmultiplegenomes.RAST.CDS.2992) or ((Photobacterium_phosphoreum_A12_bc58__testmultiplegenomes.RAST.CDS.2995 or Photobacterium_phosphoreum_A12_bc58__testmultiplegenomes.RAST.CDS.3537) and Photobacterium_phosphoreum_A12_bc58__testmultiplegenomes.RAST.CDS.2994 and (Photobacterium_phosphoreum_A12_bc58__testmultiplegenomes.RAST.CDS.3534 or Photobacterium_phosphoreum_A12_bc58__testmultiplegenomes.RAST.CDS.2993 or Photobacterium_phosphoreum_A12_bc58__testmultiplegenomes.RAST.CDS.3535))

7. ATP carbamate phosphotransferase (R_rxn00114), EC 2.7.2.2
   ATP + CO2 + Ammonium ⇌ 2 H+ + ADP + Carbamoyl phosphate  (cytosol)
   Genes: Photobacterium_phosphoreum_A12_bc58__testmultiplegenomes.RAST.CDS.1044

8. Adenosine 5 monophosphate phosphohydrolase (R_rxn00132), EC 3.1.3.5
   H2O + AMP → Phosphate + Adenosine  (cytosol)
   Genes: Photobacterium_phosphoreum_A12_bc58__testmultiplegenomes.RAST.CDS.48 or (Photobacterium_phosphoreum_A12_bc58__testmultiplegenomes.RAST.CDS.2919 or Photobacterium_phosphoreum_A12_bc58__testmultiplegenomes.RAST.CDS.3810 or Photobacterium_phosphoreum_A12_bc58__testmultiplegenomes.RAST.CDS.3254 or Photobacterium_phosphoreum_A12_bc58__testmultiplegenomes.RAST.CDS.4836 or Photobacterium_phosphoreum_A12_bc58__testmultiplegenomes.RAST.CDS.3811 or Photobacterium_phosphoreum_A12_bc58__testmultiplegenomes.RAST.CDS.3255 or Photobacterium_phosphoreum_A12_bc58__testmultiplegenomes.RAST.CDS.2920)

9. Adenosine aminohydrolase (R_rxn01137), EC 3.5.4.4
   H2O + H+ + Adenosine → Ammonium + Inosine  (cytosol)
   Genes: Photobacterium_phosphoreum_A12_bc58__testmultiplegenomes.RAST.CDS.758

10. ATP inosine 5 phosphotransferase (R_rxn00835), EC 2.7.1.73
   ATP + Inosine → H+ + ADP + IMP  (cytosol)
   Genes: Photobacterium_phosphoreum_A12_bc58__testmultiplegenomes.RAST.CDS.2244 or Photobacterium_phosphoreum_A12_bc58__testmultiplegenomes.RAST.CDS.1638 or Photobacterium_phosphoreum_A12_bc58__testmultiplegenomes.RAST.CDS.2245

11. Inosine 5 monophosphate phosphohydrolase (R_rxn00831), EC 3.1.3.5, 3.1.3.99
   H2O + IMP → Phosphate + Inosine  (cytosol)
   Genes: Photobacterium_phosphoreum_A12_bc58__testmultiplegenomes.RAST.CDS.48 or (Photobacterium_phosphoreum_A12_bc58__testmultiplegenomes.RAST.CDS.3810 or Photobacterium_phosphoreum_A12_bc58__testmultiplegenomes.RAST.CDS.2919 or Photobacterium_phosphoreum_A12_bc58__testmultiplegenomes.RAST.CDS.3254 or Photobacterium_phosphoreum_A12_bc58__testmultiplegenomes.RAST.CDS.4836 or Photobacterium_phosphoreum_A12_bc58__testmultiplegenomes.RAST.CDS.3811 or Photobacterium_phosphoreum_A12_bc58__testmultiplegenomes.RAST.CDS.2920 or Photobacterium_phosphoreum_A12_bc58__testmultiplegenomes.RAST.CDS.3255) or (Photobacterium_phosphoreum_A12_bc58__testmultiplegenomes.RAST.CDS.561 or Photobacterium_phosphoreum_A12_bc58__testmultiplegenomes.RAST.CDS.48 or Photobacterium_phosphoreum_A12_bc58__testmultiplegenomes.RAST.CDS.1295)

12. Inosine ribohydrolase (R_rxn01299), EC 3.2.2.1, 3.2.2.2, 3.2.2.8
   H2O + Inosine ⇌ D-Ribose + Hypoxanthine  (cytosol)
   Genes: Photobacterium_phosphoreum_A12_bc58__testmultiplegenomes.RAST.CDS.4540

13. IMP diphosphate phospho D ribosyltransferase (R_rxn00836), EC 2.4.2.8
   5-Phospho-alpha-D-ribose 1-diphosphate + Hypoxanthine → H+ + Diphosphate + IMP  (cytosol)
   Genes: Photobacterium_phosphoreum_A12_bc58__testmultiplegenomes.RAST.CDS.153

14. IMP 1 2 hydrolase decyclizing (R_rxn00832), EC 2.1.2.3, 3.5.4.10
   H2O + IMP ⇌ 5-Formamido-1-(5-phospho-D-ribosyl)imidazole-4-carboxamide  (cytosol)
   Genes: Photobacterium_phosphoreum_A12_bc58__testmultiplegenomes.RAST.CDS.830

15. 10 Formyltetrahydrofolate 5 phosphoribosyl 5 amino 4 imidazolecarboxamide formyltransferase (R_rxn03137), EC 2.1.2.3
   10-Formyltetrahydrofolate + 5-Amino-1-(5-Phospho-D-ribosyl)imidazole-4-carboxamide ⇌ 5,6,7,8-Tetrahydrofolate + 5-Formamido-1-(5-phospho-D-ribosyl)imidazole-4-carboxamide  (cytosol)
   Genes: Photobacterium_phosphoreum_A12_bc58__testmultiplegenomes.RAST.CDS.830

16. 10 Formyltetrahydrofolate 5 phosphoribosylglycinamide formyltransferase (R_rxn03004), EC 2.1.2.2
   10-Formyltetrahydrofolate + N1-(5-Phospho-D-ribosyl)glycinamide ⇌ H+ + 5,6,7,8-Tetrahydrofolate + N2-Formyl-N1-(5-phospho-D-ribosyl)glycinamide  (cytosol)
   Genes: Photobacterium_phosphoreum_A12_bc58__testmultiplegenomes.RAST.CDS.3317

17. 5 Phosphoribosylformylglycinamide L glutamine amido ligase ADP forming (R_rxn03084), EC 6.3.5.3
   ATP + H2O + L-Glutamine + N2-Formyl-N1-(5-phospho-D-ribosyl)glycinamide → H+ + ADP + Phosphate + L-Glutamate + 2-(Formamido)-N1-(5-phospho-D-ribosyl)acetamidine  (cytosol)
   Genes: (Photobacterium_phosphoreum_A12_bc58__testmultiplegenomes.RAST.CDS.1358 or Photobacterium_phosphoreum_A12_bc58__testmultiplegenomes.RAST.CDS.1359) and (Photobacterium_phosphoreum_A12_bc58__testmultiplegenomes.RAST.CDS.1358 or Photobacterium_phosphoreum_A12_bc58__testmultiplegenomes.RAST.CDS.1359)

18. 2 Formamido N1 5 phosphoribosylacetamidine cyclo ligase ADP forming (R_rxn02937), EC 6.3.3.1
   ATP + 2-(Formamido)-N1-(5-phospho-D-ribosyl)acetamidine → H+ + ADP + Phosphate + 5-amino-1-(5-phospho-D-ribosyl)imidazole  (cytosol)
   Genes: Photobacterium_phosphoreum_A12_bc58__testmultiplegenomes.RAST.CDS.3316 or Photobacterium_phosphoreum_A12_bc58__testmultiplegenomes.RAST.CDS.3314 or Photobacterium_phosphoreum_A12_bc58__testmultiplegenomes.RAST.CDS.3315

19. 5 amino 1 5 phospho D ribosylimidazole carbon dioxide ligase ADP forming (R_rxn05114), EC 6.3.4.18
   ATP + Bicarbonate + 5-amino-1-(5-phospho-D-ribosyl)imidazole → H+ + ADP + Phosphate + 5-phosphoribosyl-5-carboxyaminoimidazole  (cytosol)
   Genes: Photobacterium_phosphoreum_A12_bc58__testmultiplegenomes.RAST.CDS.681 or Photobacterium_phosphoreum_A12_bc58__testmultiplegenomes.RAST.CDS.682

20. 5 carboxyamino 1 5 phospho D ribosylimidazole carboxymutase (R_rxn05115), EC 5.4.99.18
   5-phosphoribosyl-5-carboxyaminoimidazole ⇌ 5-amino-1-(5-phospho-D-ribosyl)imidazole-4-carboxylate  (cytosol)
   Genes: Photobacterium_phosphoreum_A12_bc58__testmultiplegenomes.RAST.CDS.683

21. 1 5 Phosphoribosyl 5 amino 4 carboxyimidazole L aspartate ligase ADP forming (R_rxn03147), EC 6.3.2.6
   ATP + L-Aspartate + 5-amino-1-(5-phospho-D-ribosyl)imidazole-4-carboxylate → H+ + ADP + Phosphate + (S)-2-[5-Amino-1-(5-phospho-D-ribosyl)imidazole-4-carboxamido]succinate  (cytosol)
   Genes: Photobacterium_phosphoreum_A12_bc58__testmultiplegenomes.RAST.CDS.2721

22. 1 5 Phosphoribosyl 5 amino 4 N succinocarboxamide imidazole AMP lyase (R_rxn03136), EC 4.3.2.2
   (S)-2-[5-Amino-1-(5-phospho-D-ribosyl)imidazole-4-carboxamido]succinate ⇌ H+ + Fumarate + 5-Amino-1-(5-Phospho-D-ribosyl)imidazole-4-carboxamide  (cytosol)
   Genes: Photobacterium_phosphoreum_A12_bc58__testmultiplegenomes.RAST.CDS.2946

23. 1 5 Phosphoribosyl 5 amino 4 imidazolecarboxamide pyrophosphate phosphoribosyltransferase (R_rxn03039), EC 2.4.2.7
   H+ + Diphosphate + 5-Amino-1-(5-Phospho-D-ribosyl)imidazole-4-carboxamide ⇌ 5-Phospho-alpha-D-ribose 1-diphosphate + 5a4icamide  (cytosol)
   Genes: Photobacterium_phosphoreum_A12_bc58__testmultiplegenomes.RAST.CDS.1615

24. AMP diphosphate phospho D ribosyltransferase (R_rxn00139), EC 2.4.2.7, 2.4.2.8
   5-Phospho-alpha-D-ribose 1-diphosphate + Adenine → H+ + Diphosphate + AMP  (cytosol)
   Genes: Photobacterium_phosphoreum_A12_bc58__testmultiplegenomes.RAST.CDS.1615

25. 5 phosphoribosylamine diphosphate phospho alpha D ribosyltransferase glutamate amidating (R_rxn00790), EC 2.4.2.14
   H2O + L-Glutamine + 5-Phospho-alpha-D-ribose 1-diphosphate → H+ + Diphosphate + L-Glutamate + 5-Phospho-beta-D-ribosylamine  (cytosol)
   Genes: Photobacterium_phosphoreum_A12_bc58__testmultiplegenomes.RAST.CDS.3089

26. 5 Phospho D ribosylamine glycine ligase ADP forming (R_rxn02895), EC 6.3.4.13
   ATP + Glycine + 5-Phospho-beta-D-ribosylamine → H+ + ADP + Phosphate + N1-(5-Phospho-D-ribosyl)glycinamide  (cytosol)
   Genes: Photobacterium_phosphoreum_A12_bc58__testmultiplegenomes.RAST.CDS.829

27. GMP diphosphate 5 phospho alpha D ribosyltransferase (R_rxn00915), EC 2.4.2.22, 2.4.2.7, 2.4.2.8
   5-Phospho-alpha-D-ribose 1-diphosphate + Guanine → H+ + Diphosphate + GMP  (cytosol)
   Genes: Photobacterium_phosphoreum_A12_bc58__testmultiplegenomes.RAST.CDS.153 or Photobacterium_phosphoreum_A12_bc58__testmultiplegenomes.RAST.CDS.1408

28. ATP GMP phosphotransferase (R_rxn00239), EC 2.7.4.8
   ATP + H+ + GMP ⇌ ADP + GDP  (cytosol)
   Genes: Photobacterium_phosphoreum_A12_bc58__testmultiplegenomes.RAST.CDS.464

29. inosine 5 phosphate NADP plus oxidoreductase aminating (R_rxn00837), EC 1.6.6.8, 1.7.1.7
   2 H+ + NADPH + GMP → Ammonium + NADP+ + IMP  (cytosol)
   Genes: Photobacterium_phosphoreum_A12_bc58__testmultiplegenomes.RAST.CDS.4270

30. IMP NAD plus oxidoreductase (R_rxn00834), EC 1.1.1.205
   H2O + NAD+ + IMP ⇌ H+ + NADH + Xanthosine 5'-phosphate  (cytosol)
   Genes: Photobacterium_phosphoreum_A12_bc58__testmultiplegenomes.RAST.CDS.1345 or Photobacterium_phosphoreum_A12_bc58__testmultiplegenomes.RAST.CDS.1346

31. Xanthosine 5 phosphate L glutamine amido ligase AMP forming (R_rxn00917), EC 6.3.5.2
   ATP + H2O + L-Glutamine + Xanthosine 5'-phosphate → 3 H+ + Diphosphate + AMP + L-Glutamate + GMP  (cytosol)
   Genes: (Photobacterium_phosphoreum_A12_bc58__testmultiplegenomes.RAST.CDS.1348 or Photobacterium_phosphoreum_A12_bc58__testmultiplegenomes.RAST.CDS.1347) or (Photobacterium_phosphoreum_A12_bc58__testmultiplegenomes.RAST.CDS.1347 or Photobacterium_phosphoreum_A12_bc58__testmultiplegenomes.RAST.CDS.1348)

32. Guanosine 5 monophosphate phosphohydrolase (R_rxn00913), EC 3.1.3.5
   H2O + GMP → Phosphate + Guanosine  (cytosol)
   Genes: Photobacterium_phosphoreum_A12_bc58__testmultiplegenomes.RAST.CDS.48 or (Photobacterium_phosphoreum_A12_bc58__testmultiplegenomes.RAST.CDS.3254 or Photobacterium_phosphoreum_A12_bc58__testmultiplegenomes.RAST.CDS.3810 or Photobacterium_phosphoreum_A12_bc58__testmultiplegenomes.RAST.CDS.2919 or Photobacterium_phosphoreum_A12_bc58__testmultiplegenomes.RAST.CDS.3255 or Photobacterium_phosphoreum_A12_bc58__testmultiplegenomes.RAST.CDS.2920 or Photobacterium_phosphoreum_A12_bc58__testmultiplegenomes.RAST.CDS.3811 or Photobacterium_phosphoreum_A12_bc58__testmultiplegenomes.RAST.CDS.4836) or (Photobacterium_phosphoreum_A12_bc58__testmultiplegenomes.RAST.CDS.561 or Photobacterium_phosphoreum_A12_bc58__testmultiplegenomes.RAST.CDS.1295 or Photobacterium_phosphoreum_A12_bc58__testmultiplegenomes.RAST.CDS.48)

33. ATP guanosine 5 phosphotransferase (R_rxn00914), EC 2.7.1.73
   ATP + Guanosine → H+ + ADP + GMP  (cytosol)
   Genes: Photobacterium_phosphoreum_A12_bc58__testmultiplegenomes.RAST.CDS.2245 or Photobacterium_phosphoreum_A12_bc58__testmultiplegenomes.RAST.CDS.1638 or Photobacterium_phosphoreum_A12_bc58__testmultiplegenomes.RAST.CDS.2244

34. Guanosine ribohydrolase (R_rxn01226), EC 3.2.2.1, 3.2.2.8
   H2O + Guanosine ⇌ D-Ribose + Guanine  (cytosol)
   Genes: Photobacterium_phosphoreum_A12_bc58__testmultiplegenomes.RAST.CDS.4540

35. Guanine aminohydrolase (R_rxn01225), EC 3.5.4.3
   H2O + H+ + Guanine → Ammonium + Xanthine  (cytosol)
   Genes: Photobacterium_phosphoreum_A12_bc58__testmultiplegenomes.RAST.CDS.3991

36. XMP pyrophosphate phosphoribosyltransferase (R_rxn01544), EC 2.4.2.22, 2.4.2.8
   5-Phospho-alpha-D-ribose 1-diphosphate + Xanthine → H+ + Diphosphate + Xanthosine 5'-phosphate  (cytosol)
   Genes: Photobacterium_phosphoreum_A12_bc58__testmultiplegenomes.RAST.CDS.1408

37. Xanthosine 5 phosphate phosphohydrolase (R_rxn01961), EC 3.1.3.5
   H2O + Xanthosine 5'-phosphate → Phosphate + Xanthosine  (cytosol)
   Genes: Photobacterium_phosphoreum_A12_bc58__testmultiplegenomes.RAST.CDS.48 or (Photobacterium_phosphoreum_A12_bc58__testmultiplegenomes.RAST.CDS.3254 or Photobacterium_phosphoreum_A12_bc58__testmultiplegenomes.RAST.CDS.2919 or Photobacterium_phosphoreum_A12_bc58__testmultiplegenomes.RAST.CDS.3810 or Photobacterium_phosphoreum_A12_bc58__testmultiplegenomes.RAST.CDS.3255 or Photobacterium_phosphoreum_A12_bc58__testmultiplegenomes.RAST.CDS.2920 or Photobacterium_phosphoreum_A12_bc58__testmultiplegenomes.RAST.CDS.4836 or Photobacterium_phosphoreum_A12_bc58__testmultiplegenomes.RAST.CDS.3811) or (Photobacterium_phosphoreum_A12_bc58__testmultiplegenomes.RAST.CDS.561 or Photobacterium_phosphoreum_A12_bc58__testmultiplegenomes.RAST.CDS.1295 or Photobacterium_phosphoreum_A12_bc58__testmultiplegenomes.RAST.CDS.48)

38. Xanthosine ribohydrolase (R_rxn01545), EC 3.2.2.1, 3.2.2.8
   H2O + Xanthosine ⇌ D-Ribose + Xanthine  (cytosol)
   Genes: Photobacterium_phosphoreum_A12_bc58__testmultiplegenomes.RAST.CDS.4540

39. Xanthosine orthophosphate ribosyltransferase (R_rxn01649), EC 2.4.2.-, 2.4.2.1
   Phosphate + Xanthosine ⇌ Alpha-D-Ribose 1-phosphate + Xanthine  (cytosol)
   Genes: Photobacterium_phosphoreum_A12_bc58__testmultiplegenomes.RAST.CDS.3371 or Photobacterium_phosphoreum_A12_bc58__testmultiplegenomes.RAST.CDS.3110 or Photobacterium_phosphoreum_A12_bc58__testmultiplegenomes.RAST.CDS.1219 or Photobacterium_phosphoreum_A12_bc58__testmultiplegenomes.RAST.CDS.3871

40. Adenosine phosphate alpha D ribosyltransferase (R_rxn01138), EC 2.4.2.1
   Phosphate + Adenosine ⇌ Adenine + Alpha-D-Ribose 1-phosphate  (cytosol)
   Genes: Photobacterium_phosphoreum_A12_bc58__testmultiplegenomes.RAST.CDS.3871 or Photobacterium_phosphoreum_A12_bc58__testmultiplegenomes.RAST.CDS.3371 or Photobacterium_phosphoreum_A12_bc58__testmultiplegenomes.RAST.CDS.3110 or Photobacterium_phosphoreum_A12_bc58__testmultiplegenomes.RAST.CDS.1219

41. Deoxyadenosine orthophosphate ribosyltransferase (R_rxn01859), EC 2.4.2.1
   Phosphate + Deoxyadenosine ⇌ Adenine + 2-Deoxy-D-ribose 1-phosphate  (cytosol)
   Genes: Photobacterium_phosphoreum_A12_bc58__testmultiplegenomes.RAST.CDS.3110 or Photobacterium_phosphoreum_A12_bc58__testmultiplegenomes.RAST.CDS.3371 or Photobacterium_phosphoreum_A12_bc58__testmultiplegenomes.RAST.CDS.1219 or Photobacterium_phosphoreum_A12_bc58__testmultiplegenomes.RAST.CDS.3871

42. Deoxyguanosine orthophosphate ribosyltransferase (R_rxn01446), EC 2.4.2.1, 2.4.2.4
   Phosphate + Deoxyguanosine ⇌ Guanine + 2-Deoxy-D-ribose 1-phosphate  (cytosol)
   Genes: Photobacterium_phosphoreum_A12_bc58__testmultiplegenomes.RAST.CDS.3371 or Photobacterium_phosphoreum_A12_bc58__testmultiplegenomes.RAST.CDS.3110 or Photobacterium_phosphoreum_A12_bc58__testmultiplegenomes.RAST.CDS.1219 or Photobacterium_phosphoreum_A12_bc58__testmultiplegenomes.RAST.CDS.3871

43. Deoxyinosine orthophosphate ribosyltransferase (R_rxn01985), EC 2.4.2.1, 2.4.2.4
   Phosphate + Deoxyinosine ⇌ Hypoxanthine + 2-Deoxy-D-ribose 1-phosphate  (cytosol)
   Genes: Photobacterium_phosphoreum_A12_bc58__testmultiplegenomes.RAST.CDS.3871 or Photobacterium_phosphoreum_A12_bc58__testmultiplegenomes.RAST.CDS.1219 or Photobacterium_phosphoreum_A12_bc58__testmultiplegenomes.RAST.CDS.3110 or Photobacterium_phosphoreum_A12_bc58__testmultiplegenomes.RAST.CDS.3371

44. inosine phosphate alpha D ribosyltransferase (R_rxn01358), EC 2.4.2.1, 2.4.2.15
   Phosphate + Inosine ⇌ Alpha-D-Ribose 1-phosphate + Hypoxanthine  (cytosol)
   Genes: Photobacterium_phosphoreum_A12_bc58__testmultiplegenomes.RAST.CDS.3110 or Photobacterium_phosphoreum_A12_bc58__testmultiplegenomes.RAST.CDS.3371 or Photobacterium_phosphoreum_A12_bc58__testmultiplegenomes.RAST.CDS.1219 or Photobacterium_phosphoreum_A12_bc58__testmultiplegenomes.RAST.CDS.3871

45. guanosine phosphate alpha D ribosyltransferase (R_rxn01548), EC 2.4.2.1, 2.4.2.15
   Phosphate + Guanosine ⇌ Alpha-D-Ribose 1-phosphate + Guanine  (cytosol)
   Genes: Photobacterium_phosphoreum_A12_bc58__testmultiplegenomes.RAST.CDS.1219 or Photobacterium_phosphoreum_A12_bc58__testmultiplegenomes.RAST.CDS.3110 or Photobacterium_phosphoreum_A12_bc58__testmultiplegenomes.RAST.CDS.3371 or Photobacterium_phosphoreum_A12_bc58__testmultiplegenomes.RAST.CDS.3871

46. IMP L aspartate ligase GDP forming (R_rxn00838), EC 6.3.4.4
   GTP + L-Aspartate + IMP → 2 H+ + Phosphate + GDP + N6-(1,2-Dicarboxyethyl)-AMP  (cytosol)
   Genes: Photobacterium_phosphoreum_A12_bc58__testmultiplegenomes.RAST.CDS.4326 or Photobacterium_phosphoreum_A12_bc58__testmultiplegenomes.RAST.CDS.894 or Photobacterium_phosphoreum_A12_bc58__testmultiplegenomes.RAST.CDS.895

47. N6 1 2 dicarboxyethylAMP AMP lyase fumarate forming (R_rxn00800), EC 4.3.2.2
   N6-(1,2-Dicarboxyethyl)-AMP ⇌ AMP + Fumarate  (cytosol)
   Genes: Photobacterium_phosphoreum_A12_bc58__testmultiplegenomes.RAST.CDS.2946 or Photobacterium_phosphoreum_A12_bc58__testmultiplegenomes.RAST.CDS.2946

48. ATP GDP phosphotransferase (R_rxn00237), EC 2.7.4.6
   ATP + GDP ⇌ ADP + GTP  (cytosol)
   Genes: Photobacterium_phosphoreum_A12_bc58__testmultiplegenomes.RAST.CDS.1331

49. GTP phosphohydrolase (R_rxn00241), EC 3.6.1.15, 3.6.1.5, 3.6.5.1
   H2O + GTP → H+ + Phosphate + GDP  (cytosol)
   Genes: Photobacterium_phosphoreum_A12_bc58__testmultiplegenomes.RAST.CDS.879 or Photobacterium_phosphoreum_A12_bc58__testmultiplegenomes.RAST.CDS.878

50. GTP diphosphohydrolase diphosphate forming (R_rxn00301), EC 3.6.1.19, 3.6.1.8
   H2O + GTP → 2 H+ + Diphosphate + GMP  (cytosol)
   Genes: Photobacterium_phosphoreum_A12_bc58__testmultiplegenomes.RAST.CDS.56

51. ATP GTP 3 diphosphotransferase (R_rxn00303), EC 2.7.6.5
   ATP + GTP → 2 H+ + AMP + Guanosine 3'-diphosphate 5'-triphosphate  (cytosol)
   Genes: Photobacterium_phosphoreum_A12_bc58__testmultiplegenomes.RAST.CDS.57 or Photobacterium_phosphoreum_A12_bc58__testmultiplegenomes.RAST.CDS.466 or Photobacterium_phosphoreum_A12_bc58__testmultiplegenomes.RAST.CDS.3660

52. guanosine 3 diphosphate 5 triphosphate 5 phosphohydrolase (R_rxn02449), EC 3.6.1.11, 3.6.1.40
   H2O + Guanosine 3'-diphosphate 5'-triphosphate → H+ + Phosphate + Guanosine 3',5'-bis(diphosphate)  (cytosol)
   Genes: Photobacterium_phosphoreum_A12_bc58__testmultiplegenomes.RAST.CDS.561 or Photobacterium_phosphoreum_A12_bc58__testmultiplegenomes.RAST.CDS.562

53. guanosine 3 5 bisdiphosphate 3 diphosphohydrolase (R_rxn00242), EC 3.1.7.2
   H2O + Guanosine 3',5'-bis(diphosphate) → Diphosphate + GDP  (cytosol)
   Genes: Photobacterium_phosphoreum_A12_bc58__testmultiplegenomes.RAST.CDS.466

54. GTP pyruvate 2 O phosphotransferase (R_rxn00304), EC 2.7.1.40
   Pyruvate + GTP → H+ + Phosphoenolpyruvate + GDP  (cytosol)
   Genes: Photobacterium_phosphoreum_A12_bc58__testmultiplegenomes.RAST.CDS.1003 or Photobacterium_phosphoreum_A12_bc58__testmultiplegenomes.RAST.CDS.3949 or Photobacterium_phosphoreum_A12_bc58__testmultiplegenomes.RAST.CDS.1861

55. dATP pyruvate 2 O phosphotransferase (R_rxn00840), EC 2.7.1.40
   Pyruvate + DATP ⇌ H+ + Phosphoenolpyruvate + DADP  (cytosol)
   Genes: Photobacterium_phosphoreum_A12_bc58__testmultiplegenomes.RAST.CDS.1861 or Photobacterium_phosphoreum_A12_bc58__testmultiplegenomes.RAST.CDS.3949 or Photobacterium_phosphoreum_A12_bc58__testmultiplegenomes.RAST.CDS.1003

56. ATP dADP phosphotransferase (R_rxn00839), EC 2.7.4.6
   ATP + DADP ⇌ ADP + DATP  (cytosol)
   Genes: Photobacterium_phosphoreum_A12_bc58__testmultiplegenomes.RAST.CDS.1331

57. ATP dAMP phosphotransferase (R_rxn01127), EC 2.7.4.11, 2.7.4.3
   ATP + H+ + DAMP ⇌ ADP + DADP  (cytosol)
   Genes: Photobacterium_phosphoreum_A12_bc58__testmultiplegenomes.RAST.CDS.1636

58. dGTP pyruvate 2 O phosphotransferase (R_rxn01354), EC 2.7.1.40
   Pyruvate + DGTP ⇌ H+ + Phosphoenolpyruvate + DGDP  (cytosol)
   Genes: Photobacterium_phosphoreum_A12_bc58__testmultiplegenomes.RAST.CDS.1003 or Photobacterium_phosphoreum_A12_bc58__testmultiplegenomes.RAST.CDS.3949 or Photobacterium_phosphoreum_A12_bc58__testmultiplegenomes.RAST.CDS.1861

59. ATP dGDP phosphotransferase (R_rxn01353), EC 2.7.4.6
   ATP + DGDP ⇌ ADP + DGTP  (cytosol)
   Genes: Photobacterium_phosphoreum_A12_bc58__testmultiplegenomes.RAST.CDS.1331

60. 2 Deoxyguanosine 5 triphosphate diphosphohydrolase (R_rxn01351), EC 3.6.1.-, 3.6.1.19
   H2O + DGTP → 2 H+ + Diphosphate + DGMP  (cytosol)
   Genes: Photobacterium_phosphoreum_A12_bc58__testmultiplegenomes.RAST.CDS.56

61. 2 Deoxyguanosine 5 monophosphate phosphohydrolase (R_rxn01445), EC 3.1.3.5
   H2O + DGMP → Phosphate + Deoxyguanosine  (cytosol)
   Genes: (Photobacterium_phosphoreum_A12_bc58__testmultiplegenomes.RAST.CDS.1295 or Photobacterium_phosphoreum_A12_bc58__testmultiplegenomes.RAST.CDS.48 or Photobacterium_phosphoreum_A12_bc58__testmultiplegenomes.RAST.CDS.561) or Photobacterium_phosphoreum_A12_bc58__testmultiplegenomes.RAST.CDS.48 or (Photobacterium_phosphoreum_A12_bc58__testmultiplegenomes.RAST.CDS.2919 or Photobacterium_phosphoreum_A12_bc58__testmultiplegenomes.RAST.CDS.3810 or Photobacterium_phosphoreum_A12_bc58__testmultiplegenomes.RAST.CDS.3254 or Photobacterium_phosphoreum_A12_bc58__testmultiplegenomes.RAST.CDS.3811 or Photobacterium_phosphoreum_A12_bc58__testmultiplegenomes.RAST.CDS.4836 or Photobacterium_phosphoreum_A12_bc58__testmultiplegenomes.RAST.CDS.2920 or Photobacterium_phosphoreum_A12_bc58__testmultiplegenomes.RAST.CDS.3255)

62. dGTP triphosphohydrolase (R_rxn01352), EC 3.1.5.1
   Inorganic triphosphate + Deoxyguanosine → H2O + DGTP  (cytosol)
   Genes: unknown gene

63. ATP dGMP phosphotransferase (R_rxn01509), EC 2.7.4.12, 2.7.4.8
   ATP + H+ + DGMP ⇌ ADP + DGDP  (cytosol)
   Genes: Photobacterium_phosphoreum_A12_bc58__testmultiplegenomes.RAST.CDS.464

64. ATP sulfate adenylyltransferase (R_rxn00379), EC 2.7.7.4
   ATP + Sulfate ⇌ Diphosphate + Adenosine 5'-phosphosulfate  (cytosol)
   Genes: (Photobacterium_phosphoreum_A12_bc58__testmultiplegenomes.RAST.CDS.939 or Photobacterium_phosphoreum_A12_bc58__testmultiplegenomes.RAST.CDS.938) or Photobacterium_phosphoreum_A12_bc58__testmultiplegenomes.RAST.CDS.940

65. ATP adenylylsulfate 3 phosphotransferase (R_rxn00361), EC 2.7.1.25
   ATP + Adenosine 5'-phosphosulfate → H+ + ADP + 3'-Phosphoadenylyl sulfate  (cytosol)
   Genes: Photobacterium_phosphoreum_A12_bc58__testmultiplegenomes.RAST.CDS.942

66. ADP ribose ribophosphohydrolase (R_rxn00775), EC 3.6.1.-, 3.6.1.13, 3.6.1.21
   H2O + ADPribose → 2 H+ + AMP + Alpha-D-Ribose 5-phosphate  (cytosol)
   Genes: Photobacterium_phosphoreum_A12_bc58__testmultiplegenomes.RAST.CDS.4726 or Photobacterium_phosphoreum_A12_bc58__testmultiplegenomes.RAST.CDS.1414 or Photobacterium_phosphoreum_A12_bc58__testmultiplegenomes.RAST.CDS.1028

67. 2 Deoxyadenosine 5 monophosphate phosphohydrolase (R_rxn01507), EC 3.1.3.5
   H2O + DAMP → Phosphate + Deoxyadenosine  (cytosol)
   Genes: (Photobacterium_phosphoreum_A12_bc58__testmultiplegenomes.RAST.CDS.4836 or Photobacterium_phosphoreum_A12_bc58__testmultiplegenomes.RAST.CDS.3811 or Photobacterium_phosphoreum_A12_bc58__testmultiplegenomes.RAST.CDS.3255 or Photobacterium_phosphoreum_A12_bc58__testmultiplegenomes.RAST.CDS.2920 or Photobacterium_phosphoreum_A12_bc58__testmultiplegenomes.RAST.CDS.3810 or Photobacterium_phosphoreum_A12_bc58__testmultiplegenomes.RAST.CDS.2919 or Photobacterium_phosphoreum_A12_bc58__testmultiplegenomes.RAST.CDS.3254) or Photobacterium_phosphoreum_A12_bc58__testmultiplegenomes.RAST.CDS.48 or (Photobacterium_phosphoreum_A12_bc58__testmultiplegenomes.RAST.CDS.1295 or Photobacterium_phosphoreum_A12_bc58__testmultiplegenomes.RAST.CDS.48 or Photobacterium_phosphoreum_A12_bc58__testmultiplegenomes.RAST.CDS.561)

68. Deoxyadenosine aminohydrolase (R_rxn01858), EC 3.5.4.4
   H2O + H+ + Deoxyadenosine → Ammonium + Deoxyinosine  (cytosol)
   Genes: Photobacterium_phosphoreum_A12_bc58__testmultiplegenomes.RAST.CDS.758

69. XTP pyrophosphohydrolase (R_rxn01962), EC 3.6.1.-, 3.6.1.19, 3.6.1.66
   H2O + XTP → 2 H+ + Diphosphate + Xanthosine 5'-phosphate  (cytosol)
   Genes: Photobacterium_phosphoreum_A12_bc58__testmultiplegenomes.RAST.CDS.128

70. ATP dIDP phosphotransferase (R_rxn02517), EC 2.7.4.6
   ATP + DIDP; 2'-deoxyinosine-5'-diphosphate(3-) ⇌ ADP + DITP(4-)  (cytosol)
   Genes: Photobacterium_phosphoreum_A12_bc58__testmultiplegenomes.RAST.CDS.1331

71. 2 Deoxyinosine 5 triphosphate pyrophosphohydrolase (R_rxn02518), EC 3.6.1.-, 3.6.1.19
   H2O + DITP(4-) → 2 H+ + Diphosphate + DIMP C10H12N4O7P  (cytosol)
   Genes: Photobacterium_phosphoreum_A12_bc58__testmultiplegenomes.RAST.CDS.128

72. 2 3 Cyclic AMP 3 nucleotidohydrolase (R_rxn02521), EC 3.1.4.16
   H2O + 2',3'-Cyclic AMP → H+ + 3 AMP  (cytosol)
   Genes: Photobacterium_phosphoreum_A12_bc58__testmultiplegenomes.RAST.CDS.2920 or Photobacterium_phosphoreum_A12_bc58__testmultiplegenomes.RAST.CDS.936 or Photobacterium_phosphoreum_A12_bc58__testmultiplegenomes.RAST.CDS.2919 or Photobacterium_phosphoreum_A12_bc58__testmultiplegenomes.RAST.CDS.935

73. 2 3 Cyclic GMP 3 nucleotidohydrolase (R_rxn03483), EC 3.1.4.16
   H2O + 2',3'-Cyclic GMP → H+ + Guanosine 3 phosphate  (cytosol)
   Genes: Photobacterium_phosphoreum_A12_bc58__testmultiplegenomes.RAST.CDS.935 or Photobacterium_phosphoreum_A12_bc58__testmultiplegenomes.RAST.CDS.936 or Photobacterium_phosphoreum_A12_bc58__testmultiplegenomes.RAST.CDS.2919 or Photobacterium_phosphoreum_A12_bc58__testmultiplegenomes.RAST.CDS.2920

74. R06605 (R_rxn04457)
   5hxudidzcba → CO2 + alltn_R  (cytosol)
   Genes: unknown gene

75. 2 Deoxyadenosine 5 diphosphate oxidized thioredoxin 2 oxidoreductase (R_rxn05231), EC 1.17.4.1
   ADP + Reduced thioredoxin → H2O + DADP + Oxidized thioredoxin  (cytosol)
   Genes: (Photobacterium_phosphoreum_A12_bc58__testmultiplegenomes.RAST.CDS.2392 and Photobacterium_phosphoreum_A12_bc58__testmultiplegenomes.RAST.CDS.2394 and Photobacterium_phosphoreum_A12_bc58__testmultiplegenomes.RAST.CDS.2393) or Photobacterium_phosphoreum_A12_bc58__testmultiplegenomes.RAST.CDS.1817 or Photobacterium_phosphoreum_A12_bc58__testmultiplegenomes.RAST.CDS.1818

76. 2 Deoxyadenosine 5 triphosphate oxydized thioredoxin 2 oxidoreductase (R_rxn05232), EC 1.17.4.2
   ATP + Reduced thioredoxin → H2O + DATP + Oxidized thioredoxin  (cytosol)
   Genes: Photobacterium_phosphoreum_A12_bc58__testmultiplegenomes.RAST.CDS.4405

77. 2 Deoxyguanosine 5 diphosphate oxidized thioredoxin 2 oxidoreductase (R_rxn05233), EC 1.17.4.1
   GDP + Reduced thioredoxin → H2O + DGDP + Oxidized thioredoxin  (cytosol)
   Genes: (Photobacterium_phosphoreum_A12_bc58__testmultiplegenomes.RAST.CDS.2392 and Photobacterium_phosphoreum_A12_bc58__testmultiplegenomes.RAST.CDS.2393 and Photobacterium_phosphoreum_A12_bc58__testmultiplegenomes.RAST.CDS.2394) or Photobacterium_phosphoreum_A12_bc58__testmultiplegenomes.RAST.CDS.558 or Photobacterium_phosphoreum_A12_bc58__testmultiplegenomes.RAST.CDS.1817 or Photobacterium_phosphoreum_A12_bc58__testmultiplegenomes.RAST.CDS.1818

78. 2 Deoxyguanosine 5 triphosphate oxydized thioredoxin 2 oxidoreductase (R_rxn05234), EC 1.17.4.2
   GTP + Reduced thioredoxin → H2O + DGTP + Oxidized thioredoxin  (cytosol)
   Genes: Photobacterium_phosphoreum_A12_bc58__testmultiplegenomes.RAST.CDS.4405

79. ITP phosphohydrolase (R_rxn00513), EC 3.6.1.-, 3.6.1.15, 3.6.1.5
   H2O + ITP → H+ + Phosphate + IDP  (cytosol)
   Genes: Photobacterium_phosphoreum_A12_bc58__testmultiplegenomes.RAST.CDS.1233

80. ATP IDP phosphotransferase (R_rxn00515), EC 2.7.4.6
   ATP + IDP ⇌ ADP + ITP  (cytosol)
   Genes: Photobacterium_phosphoreum_A12_bc58__testmultiplegenomes.RAST.CDS.1331

81. Inosine 5 triphosphate pyrophosphohydrolase (R_rxn00514), EC 3.6.1.-, 3.6.1.19, 3.6.1.8
   H2O + ITP → 2 H+ + Diphosphate + IMP  (cytosol)
   Genes: Photobacterium_phosphoreum_A12_bc58__testmultiplegenomes.RAST.CDS.128